L-tryptophan biosynthesis in Tianweitania sediminis

Class: Amino-acid biosynthesis. Proteins placed by automatic annotation (unreviewed entries).

Sub-pathway: L-tryptophan from chorismate
Step 1 of 5: anthranilate synthase (EC 4.1.3.27). Genes: J5Y06_12080 (A0A8J7R350)
  chorismate + L-glutamine = anthranilate + pyruvate + L-glutamate + H(+) [RHEA:21732]
Step 2 of 5: anthranilate phosphoribosyltransferase (EC 2.4.2.18). Genes: trpD (J5Y06_20205, A0A8J7UN05)
  N-(5-phospho-beta-D-ribosyl)anthranilate + diphosphate = 5-phospho-alpha-D-ribose 1-diphosphate + anthranilate [RHEA:11768]
Step 3 of 5: phosphoribosylanthranilate isomerase (EC 5.3.1.24). Genes: trpF (J5Y06_02265, A0A8J7R060)
  N-(5-phospho-beta-D-ribosyl)anthranilate = 1-(2-carboxyphenylamino)-1-deoxy-D-ribulose 5-phosphate [RHEA:21540]
Step 4 of 5: indole-3-glycerol-phosphate synthase (EC 4.1.1.48). Genes: trpC (J5Y06_20200, A0A8J7RPU8)
  1-(2-carboxyphenylamino)-1-deoxy-D-ribulose 5-phosphate + H(+) = (1S,2R)-1-C-(indol-3-yl)glycerol 3-phosphate + CO2 + H2O [RHEA:23476]
Step 5 of 5: tryptophan synthase (EC 4.2.1.20). Genes: trpB (J5Y06_02260, A0A8J7UI68), trpA (J5Y06_02255, A0A8J7UIA9)
  (1S,2R)-1-C-(indol-3-yl)glycerol 3-phosphate + L-serine = D-glyceraldehyde 3-phosphate + L-tryptophan + H2O [RHEA:10532]
